MapMan bin: Protein biosynthesis > organelle machinery > plastidial ribosome > large ribosomal subunit proteome > component psPSRP6
Species: Petunia axillaris
Database: MapMan bin assignment (PLAZA 5.0)
Identifier: 17.7.2.1.33
Parent bin: Protein biosynthesis > organelle machinery > plastidial ribosome > large ribosomal subunit proteome

Genes assigned to this bin (1):
- Peaxi162Scf00628g00053
